Ubiquinone and other terpenoid-quinone biosynthesis - Segatella hominis
KEGG pathway shoi00130
Organism: Segatella hominis (Prokaryotes > Bacteria > Bacteroidota > Segatella)
Derived from the reference map by orthology, which does not show that the pathway is active here.
Only part of this genome's gene assignments is listed here.
Class: Metabolism > Metabolism of cofactors and vitamins

Menaquinone biosynthesis, chorismate (+ polyprenyl-PP) => menaquinol (module M00116, partly present)
1. Chorismate <=> Isochorismate. Reaction R01717.
2. Isochorismate => 2-Succinyl-5-enolpyruvyl-6-hydroxy-3-cyclohexene-1-carboxylate. Isochorismate + 2-Oxoglutarate <=> 2-Succinyl-5-enolpyruvyl-6-hydroxy-3-cyclohexene-1-carboxylate + CO2 (R08165, EC 2.2.1.9). Catalysed by 2-succinyl-5-enolpyruvyl-6-hydroxy-3-cyclohexene-1-carboxylate synthase: menD (KUA50_006810).
3. 2-Succinyl-5-enolpyruvyl-6-hydroxy-3-cyclohexene-1-carboxylate => (1R,6R)-6-Hydroxy-2-succinylcyclohexa-2,4-diene-1-carboxylate. Reaction R08166.
4. (1R,6R)-6-Hydroxy-2-succinylcyclohexa-2,4-diene-1-carboxylate => 2-Succinylbenzoate. Reaction R04031.
5. 2-Succinylbenzoate => 2-Succinylbenzoyl-CoA. ATP + 2-Succinylbenzoate + CoA <=> AMP + Diphosphate + 2-Succinylbenzoyl-CoA (R04030, EC 6.2.1.26). Catalysed by o-succinylbenzoate---CoA ligase: KUA50_006705.
6. 2-Succinylbenzoyl-CoA <=> 1,4-Dihydroxy-2-naphthoyl-CoA. 2-Succinylbenzoyl-CoA <=> 1,4-Dihydroxy-2-naphthoyl-CoA + H2O (R07263, EC 4.1.3.36). Catalysed by naphthoate synthase: menB (KUA50_006815).
7. 1,4-Dihydroxy-2-naphthoyl-CoA => 1,4-Dihydroxy-2-naphthoate. Reaction R07262.
8. 1,4-Dihydroxy-2-naphthoate + all-trans-Polyprenyl diphosphate => Demethylmenaquinol. all-trans-Polyprenyl diphosphate + 1,4-Dihydroxy-2-naphthoate <=> Demethylmenaquinol + Diphosphate + CO2 (R10757, EC 2.5.1.74). Catalysed by 1,4-dihydroxy-2-naphthoate polyprenyltransferase: menA (KUA50_003760).
9. Demethylmenaquinol => Menaquinol. Demethylmenaquinol + S-Adenosyl-L-methionine <=> Menaquinol + S-Adenosyl-L-homocysteine (R09736, EC 2.1.1.163). Catalysed by demethylmenaquinone methyltransferase / 2-methoxy-6-polyprenyl-1,4-benzoquinol methylase: ubiE (KUA50_003405).

Further reactions
2-Methoxy-6-all-trans-polyprenyl-1,4-benzoquinol => 5-Methoxy-2-methyl-3-(all-trans-polyprenyl)benzene-1,4-diol. S-Adenosyl-L-methionine + 2-Methoxy-6-all-trans-polyprenyl-1,4-benzoquinol <=> S-Adenosyl-L-homocysteine + 5-Methoxy-2-methyl-3-(all-trans-polyprenyl)benzene-1,4-diol (R09737, EC 2.1.1.201). Catalysed by demethylmenaquinone methyltransferase / 2-methoxy-6-polyprenyl-1,4-benzoquinol methylase: ubiE.
2-Polyprenyl-6-methoxy-1,4-benzoquinone + S-Adenosyl-L-methionine <=> 2-Polyprenyl-3-methyl-6-methoxy-1,4-benzoquinone + S-Adenosyl-L-homocysteine (R08774). Catalysed by demethylmenaquinone methyltransferase / 2-methoxy-6-polyprenyl-1,4-benzoquinol methylase: ubiE.
